Organism: Chara braunii
Source: MapMan bin assignment (PLAZA 5.0)

Kinase (1):
CBR_g26242

MapMan bin: Coenzyme metabolism > phylloquinone biosynthesis > salvage phytyl-diphosphate biosynthesis
Identifier: 7.14.1
Parent bin: Coenzyme metabolism > phylloquinone biosynthesis
Child terms with annotated genes: Coenzyme metabolism > phylloquinone biosynthesis > salvage phytyl-diphosphate biosynthesis > phytyl-phosphate kinase (VTE6) (1)
